One subsystem of EMBL GEMs Chlorogloeopsis fritschii PCC 6912, a genome-scale metabolic model of Chlorogloeopsis fritschii PCC 6912: 8 reactions and 9 genes.
The model file names no subsystems; reactions are grouped by the subsystem or pathway that their identifiers have in BiGG, VMH, KEGG or MetaCyc, so a group may be only a fragment of its pathway.

1. D-serine dehydrogenase
   Nicotinamide adenine dinucleotide phosphate + D-Serine ⇌ 2-Aminomalonate semialdehyde + H+ + Nicotinamide adenine dinucleotide phosphate - reduced  (cytosol)
   Genes: WP_016873854.1

2. L-serine dehydrogenase, EC 1.1.1.276
   Nicotinamide adenine dinucleotide phosphate + L-Serine ⇌ 2-Aminomalonate semialdehyde + H+ + Nicotinamide adenine dinucleotide phosphate - reduced  (cytosol)
   Genes: WP_016873854.1 or WP_016874617.1

3. Glycine hydroxymethyltransferase, reversible, EC 2.1.2.1
   L-Serine + 5,6,7,8-Tetrahydrofolate ⇌ Glycine + H2O + 5,10-Methylenetetrahydrofolate  (cytosol)
   Genes: WP_016875061.1

4. Glycerate kinase, EC 2.7.1.31
   ATP + (R)-Glycerate → D-Glycerate 2-phosphate + ADP + H+  (cytosol)
   Genes: WP_016876554.1

5. Phosphoglycerate dehydrogenase, EC 1.1.1.95
   3-Phospho-D-glycerate + Nicotinamide adenine dinucleotide → 3-Phosphohydroxypyruvate + H+ + Nicotinamide adenine dinucleotide - reduced  (cytosol)
   Genes: WP_016878709.1

6. Phosphoserine transaminase, EC 2.6.1.52
   3-Phosphohydroxypyruvate + L-Glutamate → 2-Oxoglutarate + O-Phospho-L-serine  (cytosol)
   Genes: WP_016873356.1

7. L-serine deaminase, EC 4.3.1.19
   L-Serine → Ammonium + Pyruvate  (cytosol)
   Genes: WP_016876667.1

8. L-threonine dehydrogenase, EC 1.1.1.103
   Nicotinamide adenine dinucleotide + L-Threonine → L-2-Amino-3-oxobutanoate + H+ + Nicotinamide adenine dinucleotide - reduced  (cytosol)
   Genes: WP_016874737.1 or WP_026087564.1

Genes: WP_016873854.1, WP_016875061.1, WP_016876554.1, WP_016874617.1, WP_016878709.1, WP_016873356.1, WP_016876667.1, WP_016874737.1, WP_026087564.1

Subsystem: Glycine and Serine Metabolism